GMP biosynthesis in Tsuneonella dongtanensis

Class: Purine metabolism. Proteins placed by automatic annotation (unreviewed entries).

Sub-pathway: GMP from XMP (L-Gln route)
Step 1 of 1: GMP synthase (glutamine-hydrolyzing) (EC 6.3.5.2). Genes: guaA (A6F68_00714, A0A1B2AAP2)
  XMP + L-glutamine + ATP + H2O = GMP + L-glutamate + AMP + diphosphate + 2 H(+) [RHEA:11680]
